Riboflavin biosynthesis in Viridibacillus arvi

Class: Cofactor biosynthesis. Proteins placed by automatic annotation (unreviewed entries).

Sub-pathway: 2-hydroxy-3-oxobutyl phosphate from D-ribulose 5-phosphate
Step 1 of 1: 3,4-dihydroxy-2-butanone-4-phosphate synthase (EC 4.1.99.12); GTP cyclohydrolase II (EC 3.5.4.25). Genes: ribBA (AMD00_04005, A0A0M0LKM4)
  D-ribulose 5-phosphate = (2S)-2-hydroxy-3-oxobutyl phosphate + formate + H(+) [RHEA:18457]
  GTP + 4 H2O = 2,5-diamino-6-hydroxy-4-(5-phosphoribosylamino)-pyrimidine + formate + 2 phosphate + 3 H(+) [RHEA:23704]

Sub-pathway: 5-amino-6-(D-ribitylamino)uracil from GTP
Step 2 of 4: diaminohydroxyphosphoribosylaminopyrimidine deaminase (EC 3.5.4.26); 5-amino-6-(5-phosphoribosylamino)uracil reductase (EC 1.1.1.193). Genes: AMD00_04015 (A0A0M0LL62)
  2,5-diamino-6-hydroxy-4-(5-phosphoribosylamino)-pyrimidine + H2O + H(+) = 5-amino-6-(5-phospho-D-ribosylamino)uracil + NH4(+) [RHEA:21868]
  5-amino-6-(5-phospho-D-ribitylamino)uracil + NADP(+) = 5-amino-6-(5-phospho-D-ribosylamino)uracil + NADPH + H(+) [RHEA:17845]

Sub-pathway: riboflavin from 2-hydroxy-3-oxobutyl phosphate and 5-amino-6-(D-ribitylamino)uracil
Step 1 of 2: 6,7-dimethyl-8-ribityllumazine synthase (EC 2.5.1.78). Genes: ribH (AMD00_04000, A0A0M0LKR5)
  (2S)-2-hydroxy-3-oxobutyl phosphate + 5-amino-6-(D-ribitylamino)uracil = 6,7-dimethyl-8-(1-D-ribityl)lumazine + phosphate + 2 H2O + H(+) [RHEA:26152]
